A KEGG organism pathway
Organism: Empedobacter haloabium (Prokaryotes > Bacteria > Betaproteobacteria > unclassified Telluria group)
Projected from a reference pathway through KEGG orthologs, so not all of it need apply to this organism.

Reaction sequence 1
1) Nitrate => Nitrite. Nitrite + Acceptor + H2O <=> Nitrate + Reduced acceptor (R00798, EC 1.7.99.-). Catalysed by nitrate reductase / nitrite oxidoreductase, alpha subunit: E7V67_014255; nitrate reductase / nitrite oxidoreductase, beta subunit: narH (E7V67_014250); assimilatory nitrate reductase catalytic subunit: E7V67_001275; nitrate reductase gamma subunit: narI (E7V67_014240). Alternatively: Nitrate + Hydroquinone <=> Nitrite + Quinone + H2O (R09497, EC 1.7.5.1). Catalysed by nitrate reductase / nitrite oxidoreductase, alpha subunit: E7V67_014255; nitrate reductase / nitrite oxidoreductase, beta subunit: narH; nitrate reductase gamma subunit: narI.
2) Nitrite => Ammonia. Ammonia + 3 NAD+ + 2 H2O <=> Nitrite + 3 NADH + 3 H+ (R00787, EC 1.7.1.15, 1.7.1.4). Catalysed by nitrite reductase (NADH) large subunit: nirB (E7V67_001260); nitrite reductase (NADH) small subunit: nirD (E7V67_001265); nitrite reductase [NAD(P)H] large subunit: E7V67_001270.

Reaction sequence 2
1) Nitrate <=> Nitrite. Reaction R00798 (E7V67_014255, narH, E7V67_001275, narI), as in step 1 of reaction sequence 1.
2) Nitrite => Nitric oxide. Nitric oxide + H2O + Ferricytochrome c <=> Nitrite + Ferrocytochrome c + H+ (R00783, EC 1.7.2.1). Catalysed by nitrite reductase (NO-forming): nirK (E7V67_014355). Alternatively: Nitric oxide + H2O + Oxidized azurin <=> Nitrite + Reduced azurin + H+ (R00785, EC 1.7.2.1). Catalysed by nitrite reductase (NO-forming): nirK.
3) Nitric oxide => Nitrous oxide. 2 Nitric oxide + 2 Ferrocytochrome c + 2 H+ <=> Nitrous oxide + 2 Ferricytochrome c + H2O (R00294, EC 1.7.2.5). Catalysed by nitric oxide reductase subunit B: E7V67_014340.
4) Nitrous oxide => Nitrogen. Nitrogen + 2 Ferricytochrome c + H2O <=> Nitrous oxide + 2 Ferrocytochrome c + 2 H+ (R02804, EC 1.7.2.4). Catalysed by nitrous-oxide reductase: nosZ (E7V67_004845).

Further reactions
* Nitrite => Ammonia. Ammonia + 3 NADP+ + 2 H2O <=> Nitrite + 3 NADPH + 3 H+ (R00789, EC 1.7.1.4). Catalysed by nitrite reductase [NAD(P)H] large subunit: E7V67_001270.
* Ammonia => L-Glutamine. ATP + L-Glutamate + Ammonia <=> ADP + Orthophosphate + L-Glutamine (R00253, EC 6.3.1.2). Catalysed by glutamine synthetase: E7V67_001340.
* L-Glutamate <=> Ammonia. L-Glutamate + NAD+ + H2O <=> 2-Oxoglutarate + Ammonia + NADH + H+ (R00243, EC 1.4.1.2, 1.4.1.3). Catalysed by glutamate dehydrogenase (NAD(P)+): E7V67_009015; glutamate dehydrogenase: E7V67_000415.
* L-Glutamate <=> Ammonia. L-Glutamate + NADP+ + H2O <=> 2-Oxoglutarate + Ammonia + NADPH + H+ (R00248, EC 1.4.1.13, 1.4.1.3). Catalysed by glutamate dehydrogenase (NAD(P)+): E7V67_009015; glutamate synthase (NADPH) large chain: E7V67_026375; glutamate synthase (NADPH) small chain: E7V67_026370.
* L-Glutamine => L-Glutamate. 2 L-Glutamate + NADP+ <=> L-Glutamine + 2-Oxoglutarate + NADPH + H+ (R00114, EC 1.4.1.13). Catalysed by glutamate synthase (NADPH) large chain: E7V67_026375; glutamate synthase (NADPH) small chain: E7V67_026370.
* CO2 => HCO3-. HCO3- + H+ <=> CO2 + H2O (R10092, EC 4.2.1.1). Catalysed by carbonic anhydrase: can (E7V67_001200), E7V67_009545; carbonic anhydrase: E7V67_022835, E7V67_027485.
* 2-Nitropropane => Nitrite. Ethylnitronate + Oxygen + Reduced FMN <=> Acetaldehyde + Nitrite + FMN + H2O (R00025, EC 1.13.12.16). Catalysed by nitronate monooxygenase: E7V67_007315, E7V67_027280, E7V67_027650.

Other genes on the map
* E7V67_001255: MFS transporter [K02575]
* E7V67_014325: NarK family nitrate/nitrite MFS transporter [K02575]
* E7V67_014330: nitrate/nitrite transporter [K02575]
* E7V67_001250: CmpA/NrtA family ABC transporter substrate-binding protein [K15576]

Name of this pathway: Nitrogen metabolism - Empedobacter haloabium
KEGG pathway ehb00910
Class: Metabolism > Energy metabolism

Modules complete in this genome
* Dissimilatory nitrate reduction, nitrate => ammonia (M00530)
